# GRMZM2G171365 targets

Organism: Zea mays
Source: PlantRegMap
Method: promoter motif matches that lie in conserved elements or pass the FunTFBS conservation filter

Targets with a functional binding site (FunTFBS) (268):
GRMZM2G345687, GRMZM2G170716, GRMZM2G107686, GRMZM2G458549, GRMZM5G841855, GRMZM5G872264, GRMZM2G059013, GRMZM2G339499, GRMZM2G094935, AC185217.3_FG007, GRMZM5G815768, GRMZM2G029135, GRMZM2G124313, GRMZM2G389379, GRMZM2G385619, GRMZM2G147780, GRMZM2G126900, GRMZM2G052544, GRMZM2G040397, GRMZM2G379167, GRMZM2G128953, GRMZM2G168890, GRMZM2G346457, GRMZM2G309897, GRMZM2G016649,
GRMZM2G078638, GRMZM2G076272, sbp19, GRMZM2G130558, GRMZM5G897615, GRMZM2G148411, GRMZM2G113506, GRMZM2G339452, AC186404.3_FG002, GRMZM2G149704, GRMZM2G338158, GRMZM2G116185, GRMZM2G054415, GRMZM2G096920, GRMZM2G000431, GRMZM5G877884, GRMZM2G140924, GRMZM2G180988, GRMZM2G071589, GRMZM2G108861, GRMZM2G512469, GRMZM2G444034, GRMZM2G074107, GRMZM2G082264, GRMZM2G063765,
GRMZM2G146553, MIR159e, GRMZM2G402309, GRMZM2G513287, GRMZM2G013042, GRMZM2G346132, GRMZM2G353107, GRMZM2G137574, GRMZM2G522468, GRMZM2G015730, GRMZM2G300916, GRMZM2G081016, GRMZM2G173630, GRMZM2G439246, GRMZM5G858556, AC214503.3_FG003, GRMZM2G375420, GRMZM2G349570, GRMZM2G151169, GRMZM2G157517, GRMZM5G875046, GRMZM2G481291, GRMZM2G322493, GRMZM2G097802, GRMZM2G420910,
GRMZM2G084261, GRMZM2G146028, AC203985.4_FG005, GRMZM2G115658, GRMZM5G865949, GRMZM2G148485, GRMZM2G173579, GRMZM2G062911, GRMZM2G007120, GRMZM2G135002, GRMZM2G393507, AC196262.4_FG006, GRMZM5G813949, GRMZM5G810246, GRMZM2G035243, GRMZM2G070961, GRMZM2G166281, GRMZM2G355062, GRMZM2G079389, GRMZM2G701688, GRMZM2G177349, GRMZM2G127426, GRMZM5G849600, GRMZM2G106680, GRMZM5G847302,
GRMZM5G849223, GRMZM2G146315, GRMZM5G847707, GRMZM2G312419, GRMZM2G133198, GRMZM2G069016, GRMZM2G089549, AC189056.3_FG001, GRMZM2G302259, GRMZM2G423555, MIR171m, GRMZM5G830210, AC202534.2_FG007, GRMZM2G163996, GRMZM2G396767, GRMZM2G700198, GRMZM2G056612, GRMZM2G123774, GRMZM2G099191, GRMZM2G550865, GRMZM5G801019, GRMZM2G012209, GRMZM2G152888, GRMZM2G057374, GRMZM5G845611,
GRMZM2G136508, GRMZM2G347489, GRMZM5G867512, GRMZM2G091397, GRMZM5G805293, GRMZM2G347721, GRMZM2G125012, GRMZM2G139852, GRMZM2G337815, MIR172e, GRMZM2G401331, GRMZM2G175531, GRMZM2G578572, GRMZM5G827939, MIR171j, GRMZM2G020912, GRMZM2G391696, GRMZM5G836174, GRMZM5G898792, GRMZM2G340955, GRMZM2G427603, GRMZM2G072376, GRMZM2G159756, GRMZM2G480451, GRMZM2G097116,
GRMZM2G473511, GRMZM2G162184, GRMZM2G062373, GRMZM2G101754, GRMZM2G023059, GRMZM2G075250, GRMZM2G099425, CNR10, GRMZM2G068265, GRMZM2G366977, AC234519.1_FG005, GRMZM2G386276, GRMZM2G140805, GRMZM2G130375, GRMZM2G118022, GRMZM2G009060, GRMZM2G136859, GRMZM2G323943, GRMZM2G124715, GRMZM2G104972, GRMZM2G105641, GRMZM5G876389, GRMZM2G142334, GRMZM2G094241, GRMZM2G144618,
GRMZM2G058300, GRMZM2G329293, GRMZM2G573867, GRMZM2G472052, GRMZM5G832473, GRMZM2G070693, GRMZM2G448332, GRMZM2G004330, GRMZM2G424241, GRMZM2G092666, GRMZM5G851490, GRMZM2G054233, GRMZM2G079823, GRMZM2G157157, GRMZM2G177142, GRMZM2G464363, GRMZM2G704349, GRMZM2G135396, GRMZM2G039212, GRMZM2G476009, GRMZM2G011896, GRMZM2G103166, GRMZM2G005365, GRMZM2G147724, GRMZM2G318033,
GRMZM2G119393, GRMZM2G092888, GRMZM2G420055, GRMZM2G095302, GRMZM2G466394, GRMZM5G870278, GRMZM2G017624, GRMZM2G181293, GRMZM2G405804, GRMZM2G327349, GRMZM2G004163, GRMZM2G039811, GRMZM2G096509, GRMZM2G427531, GRMZM2G072894, GRMZM2G126858, GRMZM2G148940, AC234164.1_FG004, GRMZM2G343588, GRMZM2G483889, GRMZM2G003172, GRMZM2G066862, GRMZM2G130528, GRMZM2G473367, GRMZM2G014366,
GRMZM2G101264, GRMZM2G424651, AC208641.3_FG009, GRMZM2G380319, GRMZM2G067257, GRMZM5G838754, GRMZM2G336962, GRMZM2G109299, GRMZM2G456268, GRMZM2G313909, GRMZM2G109843, GRMZM2G173962, GRMZM2G159926, AC184172.3_FG001, GRMZM2G176604, GRMZM2G044044, GRMZM2G129354, GRMZM2G071468, GRMZM2G066005, GRMZM2G318882, GRMZM2G158281, GRMZM2G068330, GRMZM2G048582, GRMZM2G051172, GRMZM2G114190,
NAR, GRMZM2G012416, GRMZM2G090868, GRMZM2G107027, GRMZM2G704130, GRMZM2G306374, GRMZM2G305856, GRMZM2G569356, GRMZM2G475293, GRMZM2G133189, GRMZM2G021301, GRMZM2G072142, GRMZM2G428098, GRMZM2G005207, GRMZM2G001048, GRMZM2G416964, GRMZM2G099984, GRMZM2G078656

Targets with a motif in a conserved element (558):
AC150739.3_FG001 AC155434.2_FG005 AC177850.2_FG005 AC185642.4_FG001 AC185649.2_FG003 AC185660.3_FG003 AC186606.4_FG003 AC189879.3_FG003 AC190632.2_FG004 AC190638.3_FG001 AC191253.3_FG004 AC199183.3_FG001 AC202864.3_FG002 AC203424.3_FG001 AC204292.4_FG005 AC204636.3_FG003 AC204641.5_FG001 AC208610.3_FG010 AC209460.3_FG002 AC211349.4_FG001 AC215201.3_FG003 AC225790.2_FG003 AC229978.2_FG002 AC233850.1_FG005 AC233863.1_FG001
AC233863.1_FG002 AC233935.1_FG005 AC233950.1_FG002 Dwarf1 GRMZM2G000114 GRMZM2G000261 GRMZM2G000587 GRMZM2G000781 GRMZM2G001289 GRMZM2G001652 GRMZM2G001660 GRMZM2G001930 GRMZM2G001981 GRMZM2G002100 GRMZM2G003769 GRMZM2G004480 GRMZM2G004521 GRMZM2G004641 GRMZM2G005146 GRMZM2G005435 GRMZM2G005818 GRMZM2G006222 GRMZM2G006707 GRMZM2G007514 GRMZM2G007848
GRMZM2G009117 GRMZM2G009144 GRMZM2G009265 GRMZM2G009443 GRMZM2G009683 GRMZM2G009818 GRMZM2G011129 GRMZM2G011357 GRMZM2G011483 GRMZM2G012958 GRMZM2G012980 GRMZM2G014460 GRMZM2G014463 GRMZM2G015073 GRMZM2G015399 GRMZM2G015592 GRMZM2G015872 GRMZM2G015983 GRMZM2G015985 GRMZM2G016477 GRMZM2G016605 GRMZM2G016894 GRMZM2G016939 GRMZM2G017414 GRMZM2G018372
GRMZM2G020043 GRMZM2G020098 GRMZM2G020162 GRMZM2G020982 GRMZM2G022298 GRMZM2G022499 GRMZM2G022629 GRMZM2G023585 GRMZM2G023791 GRMZM2G023840 GRMZM2G024476 GRMZM2G025231 GRMZM2G026180 GRMZM2G026654 GRMZM2G026892 GRMZM2G027333 GRMZM2G027825 GRMZM2G028033 GRMZM2G030710 GRMZM2G030877 GRMZM2G031656 GRMZM2G031870 GRMZM2G032304 GRMZM2G032430 GRMZM2G033876
GRMZM2G033915 GRMZM2G034155 GRMZM2G035325 GRMZM2G035370 GRMZM2G035820 GRMZM2G035944 GRMZM2G036092 GRMZM2G037386 GRMZM2G037472 GRMZM2G038158 GRMZM2G039074 GRMZM2G039586 GRMZM2G039949 GRMZM2G041456 GRMZM2G041701 GRMZM2G042101 GRMZM2G042920 GRMZM2G043069 GRMZM2G043530 GRMZM2G043854 GRMZM2G043997 GRMZM2G044512 GRMZM2G044576 GRMZM2G044598 GRMZM2G047262
GRMZM2G048294 GRMZM2G049726 GRMZM2G049785 GRMZM2G050803 GRMZM2G051009 GRMZM2G051738 GRMZM2G052111 GRMZM2G053170 GRMZM2G053557 GRMZM2G053627 GRMZM2G055657 GRMZM2G056645 GRMZM2G057388 GRMZM2G057451 GRMZM2G057623 GRMZM2G058292 GRMZM2G058862 GRMZM2G059102 GRMZM2G059225 GRMZM2G059825 GRMZM2G059908 GRMZM2G060029 GRMZM2G060190 GRMZM2G060213 GRMZM2G060276
GRMZM2G060723 GRMZM2G060834 GRMZM2G060919 GRMZM2G061101 GRMZM2G063387 GRMZM2G064197 GRMZM2G065635 GRMZM2G066057 GRMZM2G067376 GRMZM2G067436 GRMZM2G068117 GRMZM2G068398 GRMZM2G068755 GRMZM2G069047 GRMZM2G069284 GRMZM2G070322 GRMZM2G070865 GRMZM2G073429 GRMZM2G073770 GRMZM2G074032 GRMZM2G074645 GRMZM2G075077 GRMZM2G075513 GRMZM2G076423 GRMZM2G076631
GRMZM2G076634 GRMZM2G077002 GRMZM2G077596 GRMZM2G077757 GRMZM2G078566 GRMZM2G078756 GRMZM2G079888 GRMZM2G080314 GRMZM2G081017 GRMZM2G081090 GRMZM2G081504 GRMZM2G081671 GRMZM2G081826 GRMZM2G081843 GRMZM2G081955 GRMZM2G081965 GRMZM2G082191 GRMZM2G082544 GRMZM2G082608 GRMZM2G082627 GRMZM2G083717 GRMZM2G083732 GRMZM2G084397 GRMZM2G085751 GRMZM2G086636
GRMZM2G086766 GRMZM2G087267 GRMZM2G088112 GRMZM2G089553 GRMZM2G090279 GRMZM2G090487 GRMZM2G092091 GRMZM2G092214 GRMZM2G092465 GRMZM2G092590 GRMZM2G092607 GRMZM2G093262 GRMZM2G093720 GRMZM2G094067 GRMZM2G094353 GRMZM2G097068 GRMZM2G099319 GRMZM2G099376 GRMZM2G100118 GRMZM2G100431 GRMZM2G100524 GRMZM2G100889 GRMZM2G101596 GRMZM2G102088 GRMZM2G102218
GRMZM2G103245 GRMZM2G103873 GRMZM2G104147 GRMZM2G104246 GRMZM2G105069 GRMZM2G106204 GRMZM2G106222 GRMZM2G107101 GRMZM2G107199 GRMZM2G107473 GRMZM2G109133 GRMZM2G109140 GRMZM2G109725 GRMZM2G110681 GRMZM2G110913 GRMZM2G111354 GRMZM2G112172 GRMZM2G112240 GRMZM2G112764 GRMZM2G112830 GRMZM2G113098 GRMZM2G114055 GRMZM2G114756 GRMZM2G115721 GRMZM2G116063
GRMZM2G116685 GRMZM2G116858 GRMZM2G118119 GRMZM2G119852 GRMZM2G119933 GRMZM2G120136 GRMZM2G120175 GRMZM2G122537 GRMZM2G122666 GRMZM2G122848 GRMZM2G123818 GRMZM2G124502 GRMZM2G124540 GRMZM2G124593 GRMZM2G125476 GRMZM2G125531 GRMZM2G125575 GRMZM2G125976 GRMZM2G126812 GRMZM2G126834 GRMZM2G127990 GRMZM2G128914 GRMZM2G128934 GRMZM2G129304 GRMZM2G130382
GRMZM2G130904 GRMZM2G131609 GRMZM2G132251 GRMZM2G134306 GRMZM2G134717 GRMZM2G135447 GRMZM2G137541 GRMZM2G137697 GRMZM2G137788 GRMZM2G138198 GRMZM2G138419 GRMZM2G138600 GRMZM2G139391 GRMZM2G139963 GRMZM2G140083 GRMZM2G140107 GRMZM2G140408 GRMZM2G140612 GRMZM2G140633 GRMZM2G140726 GRMZM2G141383 GRMZM2G141618 GRMZM2G141642 GRMZM2G141667 GRMZM2G143238
GRMZM2G143433 GRMZM2G144030 GRMZM2G144188 GRMZM2G144707 GRMZM2G145599 GRMZM2G145709 GRMZM2G146130 GRMZM2G147332 GRMZM2G148962 GRMZM2G149022 GRMZM2G149481 GRMZM2G149683 GRMZM2G149837 GRMZM2G150594 GRMZM2G150876 GRMZM2G151434 GRMZM2G151444 GRMZM2G151653 GRMZM2G152214 GRMZM2G152249 GRMZM2G152739 GRMZM2G153999 GRMZM2G155464 GRMZM2G155618 GRMZM2G155822
GRMZM2G155836 GRMZM2G156013 GRMZM2G158359 GRMZM2G158627 GRMZM2G158872 GRMZM2G159110 GRMZM2G159285 GRMZM2G159287 GRMZM2G161787 GRMZM2G162529 GRMZM2G162781 GRMZM2G164963 GRMZM2G165488 GRMZM2G165681 GRMZM2G165757 GRMZM2G166721 GRMZM2G169704 GRMZM2G170412 GRMZM2G170520 GRMZM2G170766 GRMZM2G171051 GRMZM2G171468 GRMZM2G171781 GRMZM2G172320 GRMZM2G173063
GRMZM2G173218 GRMZM2G173344 GRMZM2G173534 GRMZM2G174202 GRMZM2G174537 GRMZM2G174716 GRMZM2G175232 GRMZM2G175362 GRMZM2G175593 GRMZM2G176523 GRMZM2G176713 GRMZM2G177982 GRMZM2G178014 GRMZM2G178229 GRMZM2G178650 GRMZM2G178894 GRMZM2G179069 GRMZM2G179501 GRMZM2G180021 GRMZM2G180190 GRMZM2G180950 GRMZM2G181219 GRMZM2G300111 GRMZM2G301297 GRMZM2G302293
GRMZM2G312910 GRMZM2G314656 GRMZM2G315230 GRMZM2G315730 GRMZM2G322582 GRMZM2G323622 GRMZM2G324767 GRMZM2G329181 GRMZM2G330302 GRMZM2G333087 GRMZM2G333095 GRMZM2G335564 GRMZM2G335685 GRMZM2G340319 GRMZM2G341379 GRMZM2G341723 GRMZM2G343854 GRMZM2G344977 GRMZM2G346113 GRMZM2G346449 GRMZM2G348282 GRMZM2G349556 GRMZM2G350205 GRMZM2G350284 GRMZM2G351637
GRMZM2G352898 GRMZM2G353905 GRMZM2G357972 GRMZM2G358205 GRMZM2G358311 GRMZM2G360833 GRMZM2G362198 GRMZM2G362850 GRMZM2G363470 GRMZM2G363728 GRMZM2G369912 GRMZM2G370357 GRMZM2G374065 GRMZM2G374881 GRMZM2G377113 GRMZM2G386088 GRMZM2G388297 GRMZM2G390076 GRMZM2G393301 GRMZM2G396674 GRMZM2G397651 GRMZM2G400281 GRMZM2G402936 GRMZM2G404132 GRMZM2G407861
GRMZM2G408703 GRMZM2G412630 GRMZM2G414159 GRMZM2G416791 GRMZM2G417523 GRMZM2G418119 GRMZM2G419953 GRMZM2G420432 GRMZM2G423423 GRMZM2G426932 GRMZM2G427444 GRMZM2G427557 GRMZM2G429873 GRMZM2G430482 GRMZM2G432335 GRMZM2G443690 GRMZM2G445575 GRMZM2G446872 GRMZM2G450762 GRMZM2G454449 GRMZM2G455330 GRMZM2G458728 GRMZM2G458751 GRMZM2G460360 GRMZM2G463953
GRMZM2G465728 GRMZM2G468521 GRMZM2G468682 GRMZM2G469277 GRMZM2G470452 GRMZM2G471529 GRMZM2G478396 GRMZM2G498141 GRMZM2G535911 GRMZM2G563190 GRMZM2G567739 GRMZM2G703231 GRMZM2G703437 GRMZM2G704093 GRMZM5G800457 GRMZM5G800780 GRMZM5G800980 GRMZM5G801031 GRMZM5G801074 GRMZM5G801076 GRMZM5G801746 GRMZM5G801958 GRMZM5G803565 GRMZM5G804708 GRMZM5G805421
GRMZM5G805526 GRMZM5G805627 GRMZM5G805685 GRMZM5G806435 GRMZM5G806743 GRMZM5G808939 GRMZM5G810298 GRMZM5G812058 GRMZM5G813343 GRMZM5G814310 GRMZM5G814945 GRMZM5G815606 GRMZM5G817301 GRMZM5G817839 GRMZM5G819523 GRMZM5G820393 GRMZM5G821755 GRMZM5G826672 GRMZM5G829544 GRMZM5G830403 GRMZM5G831399 GRMZM5G831452 GRMZM5G832423 GRMZM5G834377 GRMZM5G836028
GRMZM5G836994 GRMZM5G838727 GRMZM5G840560 GRMZM5G841309 GRMZM5G841594 GRMZM5G841744 GRMZM5G842961 GRMZM5G844074 GRMZM5G846259 GRMZM5G847767 GRMZM5G851708 GRMZM5G852097 GRMZM5G852144 GRMZM5G853723 GRMZM5G856027 GRMZM5G856972 GRMZM5G859388 GRMZM5G859661 GRMZM5G860828 GRMZM5G862109 GRMZM5G863208 GRMZM5G863596 GRMZM5G867185 GRMZM5G870438 GRMZM5G870780
GRMZM5G871099 GRMZM5G871174 GRMZM5G871275 GRMZM5G872747 GRMZM5G876106 GRMZM5G877110 GRMZM5G882520 GRMZM5G883075 GRMZM5G885329 GRMZM5G885905 GRMZM5G885990 GRMZM5G886952 GRMZM5G889138 GRMZM5G889905 GRMZM5G889999 GRMZM5G890599 GRMZM5G893630 GRMZM5G894515 GRMZM5G895226 GRMZM5G899452 GRMZM6G025093 GRMZM6G039492 GRMZM6G303298 MIR166c MIR167j
MIR168b MIR169l MIR169o MIR171d MIR2118a MIR393b MIR396d sbp12

Family: M-type_MADS
